A KEGG organism pathway
Organism: Acetobacter tropicalis (Prokaryotes > Bacteria > Alphaproteobacteria > Acetobacter)
The steps and any description are KEGG's general ones. This genome's genes are matched to them by orthology.

Reaction sequence 1 (genes listed for only part of it)
1) L-Glutamate => 4-Aminobutanoate. Reaction R00261. No gene is listed for this step.
2) 4-Aminobutanoate <=> Succinate semialdehyde. 4-Aminobutanoate + 2-Oxoglutarate <=> Succinate semialdehyde + L-Glutamate (R01648, EC 2.6.1.19). Catalysed by 4-aminobutyrate aminotransferase / (S)-3-amino-2-methylpropionate transaminase / 5-aminovalerate transaminase: gabT (CIW82_02300).
3) Succinate semialdehyde => Succinate. Succinate semialdehyde + NAD+ + H2O <=> Succinate + NADH + H+ (R00713, EC 1.2.1.16). Catalysed by succinate-semialdehyde dehydrogenase / glutarate-semialdehyde dehydrogenase: CIW82_01815, CIW82_04350, gabD (CIW82_05285), CIW82_07730, CIW82_08065, CIW82_14590. Alternatively: Succinate semialdehyde + NADP+ + H2O <=> Succinate + NADPH + H+ (R00714, EC 1.2.1.16, 1.2.1.79). Catalysed by succinate-semialdehyde dehydrogenase / glutarate-semialdehyde dehydrogenase: CIW82_01815, CIW82_04350, gabD, CIW82_07730, CIW82_08065, CIW82_14590.

Further reactions
Acetyl-CoA <=> Acetoacetyl-CoA. 2 Acetyl-CoA <=> CoA + Acetoacetyl-CoA (R00238, EC 2.3.1.9). Catalysed by acetyl-CoA C-acetyltransferase: CIW82_00215.
Succinate <=> Fumarate. Quinone + Succinate <=> Hydroquinone + Fumarate (R02164, EC 1.3.5.1). Catalysed by succinate dehydrogenase flavoprotein subunit: CIW82_04390; succinate dehydrogenase iron-sulfur subunit: CIW82_04395; succinate dehydrogenase cytochrome b subunit: sdhC (CIW82_04380); succinate dehydrogenase membrane anchor subunit: sdhD (CIW82_04385).
Pyruvate => (S)-2-Acetolactate. (S)-2-Acetolactate + CO2 <=> 2 Pyruvate (R00226, EC 2.2.1.6). Catalysed by acetolactate synthase I/II/III large subunit: CIW82_02205, ilvB (CIW82_09145); acetolactate synthase I/III small subunit: CIW82_09150.
(S)-2-Acetolactate => (R)-Acetoin. (S)-2-Acetolactate <=> (R)-Acetoin + CO2 (R02948, EC 4.1.1.5). Catalysed by acetolactate decarboxylase: budA (CIW82_02210).
(R)-Acetoin <=> (R,R)-Butane-2,3-diol. (R,R)-Butane-2,3-diol + NAD+ <=> (R)-Acetoin + NADH + H+ (R02946, EC 1.1.1.4). Catalysed by meso-butanediol dehydrogenase / (S,S)-butanediol dehydrogenase / diacetyl reductase: CIW82_05775.
Diacetyl => (R)-Acetoin. (R)-Acetoin + NAD+ <=> Diacetyl + NADH + H+ (R02855, EC 1.1.1.303). Catalysed by meso-butanediol dehydrogenase / (S,S)-butanediol dehydrogenase / diacetyl reductase: CIW82_05775.
Diacetyl => (S)-Acetoin. Diacetyl + NADH + H+ <=> (S)-Acetoin + NAD+ (R09078, EC 1.1.1.304). Catalysed by meso-butanediol dehydrogenase / (S,S)-butanediol dehydrogenase / diacetyl reductase: CIW82_05775.
(S)-Acetoin <=> (S,S)-Butane-2,3-diol. (S,S)-Butane-2,3-diol + NAD+ <=> (S)-Acetoin + NADH + H+ (R03707, EC 1.1.1.76). Catalysed by meso-butanediol dehydrogenase / (S,S)-butanediol dehydrogenase / diacetyl reductase: CIW82_05775.
Pyruvate => Acetyl-CoA. 2 Reduced ferredoxin + Acetyl-CoA + CO2 + 2 H+ <=> 2 Oxidized ferredoxin + Pyruvate + CoA (R01196, EC 1.2.7.1). Catalysed by pyruvate-ferredoxin/flavodoxin oxidoreductase: nifJ (CIW82_01020).
Crotonoyl-CoA <=> (S)-3-Hydroxybutanoyl-CoA. (S)-3-Hydroxybutanoyl-CoA <=> Crotonoyl-CoA + H2O (R03026, EC 4.2.1.150). Catalysed by short-chain-enoyl-CoA hydratase: CIW82_15095.
(S)-3-Hydroxybutanoyl-CoA <=> Acetoacetyl-CoA. (S)-3-Hydroxybutanoyl-CoA + NAD+ <=> Acetoacetyl-CoA + NADH + H+ (R01975, EC 1.1.1.35). Catalysed by 3-hydroxyacyl-CoA dehydrogenase: CIW82_00235, CIW82_05225.
Maleic acid <=> Fumarate (R01087, EC 5.2.1.1). Catalysed by maleate isomerase: CIW82_09435.
Succinyl-CoA <=> Succinate. Succinyl-CoA + Acetate <=> Acetyl-CoA + Succinate (R10343, EC 2.8.3.18). Catalysed by succinyl-CoA:acetate CoA-transferase: CIW82_00210, CIW82_02805, CIW82_12200.
meso-2,3-Butanediol <=> (R)-Acetoin. meso-2,3-Butanediol + NAD+ <=> (R)-Acetoin + NADH + H+ (R10505, EC 1.1.1.-). Catalysed by meso-butanediol dehydrogenase / (S,S)-butanediol dehydrogenase / diacetyl reductase: CIW82_05775.

Name of this pathway: Butanoate metabolism - Acetobacter tropicalis
KEGG pathway ato00650
Class: Metabolism > Carbohydrate metabolism
